Pathway: DNA replication - Alienimonas californiensis
KEGG pathway acaf03030
Organism: Alienimonas californiensis (Prokaryotes > Bacteria > Planctomycetota > Alienimonas)
Derived from the reference map by orthology, which does not show that the pathway is active here.
Class: Genetic Information Processing > Replication and repair

[Genes]
polC (CA12_18690): DNA polymerase III PolC-type [K02342; EC 2.7.7.7]
dnaE (CA12_21650): DNA polymerase III subunit alpha [K02337; EC 2.7.7.7]
dnaX (CA12_28390): DNA polymerase III subunit tau [K02343; EC 2.7.7.7]
holB (CA12_16950): DNA polymerase III subunit delta' [K02341; EC 2.7.7.7]
CA12_39090: DNA polymerase III subunit delta [K02340; EC 2.7.7.7]
dnaN (CA12_12220): DNA polymerase III subunit beta [K02338; EC 2.7.7.7]
dnaC (CA12_41560): Replicative DNA helicase [K02314; EC 5.6.2.3]
dnaG (CA12_24190): DNA primase [K02316; EC 2.7.7.101]
ssb (CA12_41530): Single-stranded DNA-binding protein [K03111]
rnhA (CA12_01360): Ribonuclease H [K03469; EC 3.1.26.4]
polA_3 (CA12_35320): DNA polymerase I [K02335; EC 2.7.7.7]
ligA (CA12_31750): DNA ligase [K01972; EC 6.5.1.2]
